Pyruvate metabolism - Fluviibacter phosphoraccumulans
KEGG pathway fpho00620
Organism: Fluviibacter phosphoraccumulans (Prokaryotes > Bacteria > Betaproteobacteria > Fluviibacter)
Genes are placed on KEGG's reference pathway by orthology. The organism may not use every step.
Class: Metabolism > Carbohydrate metabolism

[Pyruvate oxidation, pyruvate => acetyl-CoA (module M00307, complete in this genome)]
1. Pyruvate + Thiamin diphosphate => 2-(alpha-Hydroxyethyl)thiamine diphosphate. Pyruvate + Thiamin diphosphate <=> 2-(alpha-Hydroxyethyl)thiamine diphosphate + CO2 (R00014, EC 1.2.4.1). Catalysed by pyruvate dehydrogenase E1 component: aceE (SHINM1_015540).
2. 2-(alpha-Hydroxyethyl)thiamine diphosphate + Enzyme N6-(lipoyl)lysine <=> [Dihydrolipoyllysine-residue acetyltransferase] S-acetyldihydrolipoyllysine + Thiamin diphosphate (R03270, EC 1.2.4.1). Catalysed by pyruvate dehydrogenase E1 component: aceE.
3. [Dihydrolipoyllysine-residue acetyltransferase] S-acetyldihydrolipoyllysine <=> Acetyl-CoA + Enzyme N6-(dihydrolipoyl)lysine. Acetyl-CoA + Enzyme N6-(dihydrolipoyl)lysine <=> CoA + [Dihydrolipoyllysine-residue acetyltransferase] S-acetyldihydrolipoyllysine (R02569, EC 2.3.1.12). Catalysed by pyruvate dehydrogenase E2 component (dihydrolipoyllysine-residue acetyltransferase): pdhB (SHINM1_015550).
- Alternative to steps 1-3: Pyruvate => Acetyl-CoA. Pyruvate + CoA + NAD+ <=> Acetyl-CoA + CO2 + NADH + H+ (R00209, EC 1.2.1.104). Catalysed by pyruvate dehydrogenase E1 component: aceE; dihydrolipoyl dehydrogenase: odhL (SHINM1_005060), SHINM1_015560; pyruvate dehydrogenase E2 component (dihydrolipoyllysine-residue acetyltransferase): pdhB.
4. Enzyme N6-(dihydrolipoyl)lysine <=> Enzyme N6-(lipoyl)lysine. Enzyme N6-(dihydrolipoyl)lysine + NAD+ <=> Enzyme N6-(lipoyl)lysine + NADH + H+ (R07618, EC 1.8.1.4). Catalysed by dihydrolipoyl dehydrogenase: odhL, SHINM1_015560.

[Phosphate acetyltransferase-acetate kinase pathway, acetyl-CoA => acetate (module M00579, complete in this genome)]
1. Acetyl-CoA <=> Acetyl phosphate. Acetyl-CoA + Orthophosphate <=> CoA + Acetyl phosphate (R00230, EC 2.3.1.8). Catalysed by phosphate acetyltransferase: SHINM1_011620.
2. Acetyl phosphate <=> Acetate. ATP + Acetate <=> ADP + Acetyl phosphate (R00315, EC 2.7.2.1). Catalysed by acetate kinase: ackA (SHINM1_014790).

[CAM (Crassulacean acid metabolism), dark (module M00168, complete in this genome)]
1. Phosphoenolpyruvate + CO2 => Oxaloacetate. Orthophosphate + Oxaloacetate <=> H2O + Phosphoenolpyruvate + CO2 (R00345, EC 4.1.1.31). Catalysed by phosphoenolpyruvate carboxylase: ppc (SHINM1_021010).
2. Oxaloacetate <=> (S)-Malate. (S)-Malate + NAD+ <=> Oxaloacetate + NADH + H+ (R00342, EC 1.1.1.37). Catalysed by malate dehydrogenase: mdh (SHINM1_004960).

[Further reactions]
- (S)-Malate <=> Pyruvate + CO2. (S)-Malate + NADP+ <=> Pyruvate + CO2 + NADPH + H+ (R00216, EC 1.1.1.40). Catalysed by malate dehydrogenase (oxaloacetate-decarboxylating)(NADP+): maeB (SHINM1_016540), maeB-2 (SHINM1_019620), SHINM1_022220.
- Pyruvate <=> Phosphoenolpyruvate. ATP + Pyruvate + H2O <=> AMP + Phosphoenolpyruvate + Orthophosphate (R00199, EC 2.7.9.2). Catalysed by pyruvate, water dikinase: ppsA (SHINM1_011150).
- Phosphoenolpyruvate => Pyruvate. ATP + Pyruvate <=> ADP + Phosphoenolpyruvate (R00200, EC 2.7.1.40). Catalysed by pyruvate kinase: pykA (SHINM1_015670).
- Acetate <=> Acetyl adenylate. ATP + Acetate <=> Diphosphate + Acetyl adenylate (R00316, EC 6.2.1.1). Catalysed by acetyl-CoA synthetase: acsA (SHINM1_004140).
- Acetyl adenylate <=> Acetyl-CoA. Acetyl adenylate + CoA <=> AMP + Acetyl-CoA (R00236, EC 6.2.1.1). Catalysed by acetyl-CoA synthetase: acsA.
- Acetyl-CoA => Acetoacetyl-CoA. 2 Acetyl-CoA <=> CoA + Acetoacetyl-CoA (R00238, EC 2.3.1.9). Catalysed by acetyl-CoA C-acetyltransferase: SHINM1_011740.
- Acetyl-CoA => (S)-Malate. (S)-Malate + CoA <=> Acetyl-CoA + H2O + Glyoxylate (R00472, EC 2.3.3.9). Catalysed by malate synthase: aceB (SHINM1_016470).
- Pyruvate => Acetate. Pyruvate + Ubiquinone + H2O <=> Acetate + Ubiquinol + CO2 (R03145, EC 1.2.5.1). Catalysed by pyruvate dehydrogenase (quinone): poxB (SHINM1_003590).
- Acetate <=> Acetyl-CoA. Succinyl-CoA + Acetate <=> Acetyl-CoA + Succinate (R10343, EC 2.8.3.18). Catalysed by succinyl-CoA:acetate CoA-transferase: SHINM1_019770.
- Acetyl-CoA => Malonyl-CoA. ATP + Acetyl-CoA + HCO3- <=> ADP + Orthophosphate + Malonyl-CoA (R00742, EC 6.4.1.2). Catalysed by acetyl-CoA carboxylase, biotin carboxylase subunit: accC (SHINM1_021480); acetyl-CoA carboxylase carboxyl transferase subunit alpha: accA (SHINM1_003110); acetyl-CoA carboxylase carboxyl transferase subunit beta: accD (SHINM1_008490); acetyl-CoA carboxylase biotin carboxyl carrier protein: SHINM1_021490.
- Acetyl-CoA <=> Acetate. Acetyl-CoA + Propanoate <=> Acetate + Propanoyl-CoA (R00928, EC 2.8.3.1). Catalysed by propionate CoA-transferase: SHINM1_007290, SHINM1_007580.
- Acetyl-CoA => alpha-Isopropylmalate. alpha-Isopropylmalate + CoA <=> Acetyl-CoA + 3-Methyl-2-oxobutanoic acid + H2O (R01213, EC 2.3.3.13). Catalysed by 2-isopropylmalate synthase: leuA (SHINM1_016060).
- Phosphoenolpyruvate => Pyruvate. Nucleoside triphosphate + Pyruvate <=> NDP + Phosphoenolpyruvate (R02320, EC 2.7.1.40). Catalysed by pyruvate kinase: pykA.
- Oxaloacetate <=> Phosphoenolpyruvate. GTP + Oxaloacetate <=> GDP + Phosphoenolpyruvate + CO2 (R00431, EC 4.1.1.32). Catalysed by phosphoenolpyruvate carboxykinase (GTP): pckG (SHINM1_016550).
- Oxaloacetate <=> Phosphoenolpyruvate. ITP + Oxaloacetate <=> IDP + Phosphoenolpyruvate + CO2 (R00726, EC 4.1.1.32). Catalysed by phosphoenolpyruvate carboxykinase (GTP): pckG.
- (S)-Malate <=> Fumarate. (S)-Malate <=> Fumarate + H2O (R01082, EC 4.2.1.2). Catalysed by fumarate hydratase, class I: fumB (SHINM1_004130); fumarate hydratase, class II: fumC (SHINM1_016670).
- Ethanol <=> Acetaldehyde. Ethanol + NADP+ <=> Acetaldehyde + NADPH + H+ (R00746, EC 1.1.1.2). Catalysed by alcohol dehydrogenase (NADP+): SHINM1_001030.
- Acetaldehyde <=> Acetate. Acetaldehyde + NADP+ + H2O <=> Acetate + NADPH + H+ (R00711, EC 1.2.1.-). Catalysed by aldehyde dehydrogenase: aldA (SHINM1_013050).
- (R)-S-Lactoylglutathione => (R)-Lactate. (R)-S-Lactoylglutathione + H2O <=> Glutathione + (R)-Lactate (R01736, EC 3.1.2.6). Catalysed by hydroxyacylglutathione hydrolase: SHINM1_003100, gloB (SHINM1_010990).
- (R)-S-Lactoylglutathione <=> Methylglyoxal. (R)-S-Lactoylglutathione <=> Glutathione + Methylglyoxal (R02530, EC 4.4.1.5). Catalysed by lactoylglutathione lyase: gloA (SHINM1_007490), SHINM1_019570.

[Compounds on the reference map, across all species]
Pyruvate; Acetyl-CoA; Acetate; Oxaloacetate; Succinate; Formate; Thiamin diphosphate; Phosphoenolpyruvate; Malonyl-CoA; Acetaldehyde; Fumarate; (S)-Malate; (S)-Lactate; Acetyl phosphate; (R)-Lactate; Acetoacetyl-CoA; (S)-Lactaldehyde; Ethanol; Methylglyoxal; (R)-Lactaldehyde; (R)-2-Hydroxybutane-1,2,4-tricarboxylate; (R)-2-Ethylmalate; alpha-Isopropylmalate; Acetylenedicarboxylate; (R)-S-Lactoylglutathione; 2-Hydroxyethylenedicarboxylate; 2-(alpha-Hydroxyethyl)thiamine diphosphate; Acetyl adenylate; 2-Propylmalate; Enzyme N6-(lipoyl)lysine; Enzyme N6-(dihydrolipoyl)lysine; [Dihydrolipoyllysine-residue acetyltransferase] S-acetyldihydrolipoyllysine

[Modules complete in this genome]
- Phosphate acetyltransferase-acetate kinase pathway, acetyl-CoA => acetate (M00579)
- CAM (Crassulacean acid metabolism), dark (M00168)
- Pyruvate oxidation, pyruvate => acetyl-CoA (M00307)

[Related pathways]
- Glycolysis / Gluconeogenesis; Citrate cycle (TCA cycle); Fatty acid biosynthesis; Alanine, aspartate and glutamate metabolism; Glycine, serine and threonine metabolism; Valine, leucine and isoleucine biosynthesis; Lysine biosynthesis; Glyoxylate and dicarboxylate metabolism; Propanoate metabolism; Butanoate metabolism; Nicotinate and nicotinamide metabolism
